MapMan bin: Enzyme classification > EC_4 lyases > EC_4.2 carbon-oxygen lyase
Species: Vanilla planifolia
Database: MapMan bin assignment (PLAZA 5.0)
Identifier: 50.4.2
Parent bin: Enzyme classification > EC_4 lyases

Genes assigned to this bin (29):
- HPP92_000029
- HPP92_001387
- HPP92_001687
- HPP92_003846
- HPP92_003847
- HPP92_004198
- HPP92_004905
- HPP92_004906
- HPP92_007457
- HPP92_008683
- HPP92_008684
- HPP92_008722
- HPP92_008723
- HPP92_011474
- HPP92_014286
- HPP92_014287
- HPP92_014950
- HPP92_014979
- HPP92_017950
- HPP92_020663
- HPP92_023579
- HPP92_023584
- HPP92_023585
- HPP92_023828
- HPP92_023893
- HPP92_024357
- HPP92_026610
- HPP92_027491
- HPP92_027915
